Multi-process regulation > phosphatidylinositol and inositol phosphate system > biosynthesis > phosphatidylinositol kinase activities > phosphatidylinositol 4-kinase complex > component HYC
Chenopodium quinoa, MapMan bin assignment (MapMan store resource 546)

Identifier: 27.6.1.4.3.3
Parent bin: Multi-process regulation > phosphatidylinositol and inositol phosphate system > biosynthesis > phosphatidylinositol kinase activities > phosphatidylinositol 4-kinase complex

Genes assigned to this bin (3):
- aur62033876-ra
- aur62036511-ra
- aur62040091-ra
